Organism: Sedimenticola thiotaurini. Proteins placed by automatic annotation (unreviewed entries).

Member: pyruvate, water dikinase (EC 2.7.9.2). Genes: AAY24_07650 (A0A0F7JUK1)
  pyruvate + ATP + H2O = phosphoenolpyruvate + AMP + phosphate + 2 H(+) [RHEA:11364]
Member: triose-phosphate isomerase (EC 5.3.1.1). Genes: tpiA (AAY24_08290, A0A0F7JXF9)
  D-glyceraldehyde 3-phosphate = dihydroxyacetone phosphate [RHEA:18585]

Pathway: gluconeogenesis (carbohydrate biosynthesis) in Sedimenticola thiotaurini.
